Organism: Oryza brachyantha
Source: MapMan bin assignment (PLAZA 5.0)

Genes assigned to this bin (1):
- LOC102713397 (triosephosphate isomerase, chloroplastic)

MapMan bin: Carbohydrate metabolism > plastidial glycolysis > triosephosphate isomerase
Identifier: 3.12.3
Parent bin: Carbohydrate metabolism > plastidial glycolysis
